# O-Antigen repeat unit biosynthesis - Neomoorella thermoacetica DSM 2955
KEGG pathway mthz00542
Organism: Neomoorella thermoacetica DSM 2955 (Prokaryotes > Bacteria > Clostridia > Neomoorella)
Genes are placed on KEGG's reference pathway by orthology. The organism may not use every step.
Class: Metabolism > Glycan biosynthesis and metabolism

Genes
* tagO (MOTHA_c02280): putative undecaprenyl-phosphate N-acetylglucosaminyl 1-phosphate transferase [K02851; EC 2.7.8.33, 2.7.8.35]
